Fatty acid biosynthesis in Vreelandella songnenensis

Class: Lipid metabolism. Proteins placed by automatic annotation (unreviewed entries).

Member: enoyl-[acyl-carrier-protein] reductase (NADH) (EC 1.3.1.9); trans-2-enoyl-CoA reductase (NAD(+)) (EC 1.3.1.44). Genes: fabV (B0H98_101558, A0A2T0V8U5)
  a 2,3-saturated acyl-[ACP] + NAD(+) = a (2E)-enoyl-[ACP] + NADH + H(+) [RHEA:10240]
  a 2,3-saturated acyl-CoA + NAD(+) = a (2E)-enoyl-CoA + NADH + H(+) [RHEA:18177]
Member: 3-hydroxyacyl-[acyl-carrier-protein] dehydratase (EC 4.2.1.59); trans-2-decenoyl-[acyl-carrier-protein] isomerase (EC 5.3.3.14). Genes: fabA (B0H98_105218, A0A2T0V322)
  a (3R)-hydroxyacyl-[ACP] = a (2E)-enoyl-[ACP] + H2O [RHEA:13097]
  (3R)-hydroxydecanoyl-[ACP] = (2E)-decenoyl-[ACP] + H2O [RHEA:41860]
  (2E)-decenoyl-[ACP] = (3Z)-decenoyl-[ACP] [RHEA:23568]
Member: 3-oxoacyl-[acyl-carrier-protein] reductase (EC 1.1.1.100). Genes: B0H98_10155 (A0A2T0V7P8)
  a (3R)-hydroxyacyl-[ACP] + NADP(+) = a 3-oxoacyl-[ACP] + NADPH + H(+) [RHEA:17397]
Member: beta-ketoacyl-[acyl-carrier-protein] synthase I (EC 2.3.1.41). Genes: B0H98_105219 (A0A2T0V306)
  a fatty acyl-[ACP] + malonyl-[ACP] + H(+) = a 3-oxoacyl-[ACP] + holo-[ACP] + CO2 [RHEA:22836]
  (3Z)-decenoyl-[ACP] + malonyl-[ACP] + H(+) = 3-oxo-(5Z)-dodecenoyl-[ACP] + holo-[ACP] + CO2 [RHEA:54940]
Member: beta-ketoacyl-[acyl-carrier-protein] synthase I (EC 2.3.1.41); beta-ketoacyl-[acyl-carrier-protein] synthase II (EC 2.3.1.179). Genes: B0H98_11076 (A0A2T0UY70), B0H98_10153 (A0A2T0V7C2)
  a fatty acyl-[ACP] + malonyl-[ACP] + H(+) = a 3-oxoacyl-[ACP] + holo-[ACP] + CO2 [RHEA:22836]
  (9Z)-hexadecenoyl-[ACP] + malonyl-[ACP] + H(+) = 3-oxo-(11Z)-octadecenoyl-[ACP] + holo-[ACP] + CO2 [RHEA:55040]
Other members. Genes: B0H98_102252 (A0A2T0V6C5), acpP (B0H98_10154, A0A2T0V7J1), B0H98_101293 (A0A2T0V7Z3)
